Lipid A biosynthesis in Candidatus Endoriftia persephone

Genome GCF_023733635.1 (Gammaproteobacteria); 9 of 9 orthologous groups present.

- LpxA, Acyl-[acyl carrier protein]--UDP-N-acetylglucosamine O-acyltransferase (COG1043; EC 2.3.1.129): L0Y14_RS04865 (WP_006475407.1, 258 aa), L0Y14_RS15220 (WP_005958618.1, 259 aa)
  a (3R)-hydroxyacyl-[ACP] + UDP-N-acetyl-alpha-D-glucosamine = a UDP-3-O-[(3R)-3-hydroxyacyl]-N-acetyl-alpha-D-glucosamine + holo-[ACP]
- LpxC, UDP-3-O-acyl-N-acetylglucosamine deacetylase (COG0774; EC 3.5.1.108): L0Y14_RS04270 (WP_005960905.1, 303 aa)
  a UDP-3-O-[(3R)-3-hydroxyacyl]-N-acetyl-alpha-D-glucosamine + H2O = a UDP-3-O-[(3R)-3-hydroxyacyl]-alpha-D-glucosamine + acetate
- LpxD, UDP-3-O-[3-hydroxymyristoyl] glucosamine N-acyltransferase (COG1044; EC 2.3.1.191): L0Y14_RS04855 (WP_005959117.1, 348 aa)
  a UDP-3-O-[(3R)-3-hydroxyacyl]-alpha-D-glucosamine + a (3R)-hydroxyacyl-[ACP] = a UDP-2-N,3-O-bis[(3R)-3-hydroxyacyl]-alpha-D-glucosamine + holo-[ACP] + H(+)
- LpxB, Lipid A disaccharide synthetase (COG0763; EC 2.4.1.182): L0Y14_RS04870 (WP_006475406.1, 382 aa)
  a lipid X + a UDP-2-N,3-O-bis[(3R)-3-hydroxyacyl]-alpha-D-glucosamine = a lipid A disaccharide + UDP + H(+)
- LpxK, Tetraacyldisaccharide-1-P 4'-kinase (Lipid A 4'-kinase) (COG1663; EC 2.7.1.130): L0Y14_RS06985 (WP_005959793.1, 352 aa)
  a lipid A disaccharide + ATP = a lipid IVA + ADP + H(+)
- KdsA, 3-deoxy-D-manno-octulosonic acid (KDO) 8-phosphate synthase (COG2877; EC 2.5.1.55): L0Y14_RS04615 (WP_006475215.1, 278 aa)
  D-arabinose 5-phosphate + phosphoenolpyruvate + H2O = 3-deoxy-alpha-D-manno-2-octulosonate-8-phosphate + phosphate
- KdsB, CMP-2-keto-3-deoxyoctulosonic acid synthetase (COG1212; EC 2.7.7.38): L0Y14_RS06995 (WP_006474715.1, 254 aa)
  3-deoxy-alpha-D-manno-oct-2-ulosonate + CTP = CMP-3-deoxy-beta-D-manno-octulosonate + diphosphate
- KdtA, 3-deoxy-D-manno-octulosonic-acid transferase (COG1519; EC 2.4.99.12;EC 2.4.99.13): L0Y14_RS01605 (WP_005960833.1, 424 aa)
  a lipid IVA + CMP-3-deoxy-beta-D-manno-octulosonate = an alpha-Kdo-(2->6)-lipid IVA + CMP + H(+); an alpha-Kdo-(2->6)-lipid IVA + CMP-3-deoxy-beta-D-manno-octulosonate = an alpha-Kdo-(2->4)-alpha-Kdo-(2->6)-lipid IVA + CMP + H(+)
- LpxP, Palmitoleoyl-ACP: Kdo2-lipid-IV acyltransferase (COG1560; EC 2.3.1.242): L0Y14_RS06515 (WP_006474083.1, 304 aa)
  (9Z)-hexadecenoyl-[ACP] + alpha-Kdo-(2->4)-alpha-Kdo-(2->6)-lipid IVA (E. coli) = (9Z)-hexadecenoyl-(Kdo)2-lipid IVA (E. coli) + holo-[ACP]
